External stimuli response > toxic compounds > arsenic
Vanilla planifolia, MapMan bin assignment (PLAZA 5.0)

Identifier: 26.7.2
Parent bin: External stimuli response > toxic compounds
Child terms with annotated genes: External stimuli response > toxic compounds > arsenic > arsenate reductase (ACR2) (2); External stimuli response > toxic compounds > arsenic > arsenate reductase (HAC) (2); External stimuli response > toxic compounds > arsenic > glutathione-mediated detoxification (3)

External stimuli response > toxic compounds > arsenic > arsenate reductase (ACR2) (2):
- HPP92_025582
- HPP92_025583

External stimuli response > toxic compounds > arsenic > arsenate reductase (HAC) (2):
- HPP92_008457
- HPP92_012960

External stimuli response > toxic compounds > arsenic > glutathione-mediated detoxification (3):
HPP92_000646, HPP92_000700, HPP92_025747
